Pathway: Histidine metabolism - Shewanella mesophila
KEGG pathway smes00340
Organism: Shewanella mesophila (Prokaryotes > Bacteria > other Gammaproteobacteria > Shewanella)
Projected from a reference pathway through KEGG orthologs, so not all of it need apply to this organism.
Only part of this genome's gene assignments is listed here.
Class: Metabolism > Amino acid metabolism

## Histidine biosynthesis, PRPP => histidine (module M00026, complete in this genome)
1. 5-Phospho-alpha-D-ribose 1-diphosphate <=> 1-(5-Phospho-D-ribosyl)-ATP. 1-(5-Phospho-D-ribosyl)-ATP + Diphosphate <=> ATP + 5-Phospho-alpha-D-ribose 1-diphosphate (R01071, EC 2.4.2.17). Catalysed by ATP phosphoribosyltransferase: hisG (K0I73_10505).
2. 1-(5-Phospho-D-ribosyl)-ATP => Phosphoribosyl-AMP. 1-(5-Phospho-D-ribosyl)-ATP + H2O <=> Phosphoribosyl-AMP + Diphosphate (R04035, EC 3.6.1.31). Catalysed by phosphoribosyl-AMP cyclohydrolase / phosphoribosyl-ATP pyrophosphohydrolase: K0I73_10540.
3. Phosphoribosyl-AMP => 5-(5-Phospho-D-ribosylaminoformimino)-1-(5-phosphoribosyl)-imidazole-4-carboxamide. Phosphoribosyl-AMP + H2O <=> 5-(5-Phospho-D-ribosylaminoformimino)-1-(5-phosphoribosyl)-imidazole-4-carboxamide (R04037, EC 3.5.4.19). Catalysed by phosphoribosyl-AMP cyclohydrolase / phosphoribosyl-ATP pyrophosphohydrolase: K0I73_10540.
4. 5-(5-Phospho-D-ribosylaminoformimino)-1-(5-phosphoribosyl)-imidazole-4-carboxamide <=> N-(5'-Phospho-D-1'-ribulosylformimino)-5-amino-1-(5''-phospho-D-ribosyl)-4-imidazolecarboxamide (R04640, EC 5.3.1.16). Catalysed by phosphoribosylformimino-5-aminoimidazole carboxamide ribotide isomerase: hisA (K0I73_10530).
5. N-(5'-Phospho-D-1'-ribulosylformimino)-5-amino-1-(5''-phospho-D-ribosyl)-4-imidazolecarboxamide => D-erythro-1-(Imidazol-4-yl)glycerol 3-phosphate. N-(5'-Phospho-D-1'-ribulosylformimino)-5-amino-1-(5''-phospho-D-ribosyl)-4-imidazolecarboxamide + L-Glutamine <=> D-erythro-1-(Imidazol-4-yl)glycerol 3-phosphate + 1-(5'-Phosphoribosyl)-5-amino-4-imidazolecarboxamide + L-Glutamate (R04558, EC 4.3.2.10). Catalysed by imidazole glycerol-phosphate synthase subunit HisF: hisF (K0I73_10535); imidazole glycerol-phosphate synthase subunit HisH: hisH (K0I73_10525).
6. D-erythro-1-(Imidazol-4-yl)glycerol 3-phosphate => 3-(Imidazol-4-yl)-2-oxopropyl phosphate. D-erythro-1-(Imidazol-4-yl)glycerol 3-phosphate <=> 3-(Imidazol-4-yl)-2-oxopropyl phosphate + H2O (R03457, EC 4.2.1.19). Catalysed by imidazoleglycerol-phosphate dehydratase / histidinol-phosphatase: hisB (K0I73_10520).
7. 3-(Imidazol-4-yl)-2-oxopropyl phosphate <=> L-Histidinol phosphate. L-Histidinol phosphate + 2-Oxoglutarate <=> 3-(Imidazol-4-yl)-2-oxopropyl phosphate + L-Glutamate (R03243, EC 2.6.1.9). Catalysed by histidinol-phosphate aminotransferase: hisC (K0I73_10515).
8. L-Histidinol phosphate => L-Histidinol. L-Histidinol phosphate + H2O <=> L-Histidinol + Orthophosphate (R03013, EC 3.1.3.15). Catalysed by imidazoleglycerol-phosphate dehydratase / histidinol-phosphatase: hisB.
9. L-Histidinol => L-Histidinal. L-Histidinol + NAD+ <=> L-Histidinal + NADH + H+ (R03012, EC 1.1.1.23). Catalysed by histidinol dehydrogenase: hisD (K0I73_10510).
10. L-Histidinal => L-Histidine. L-Histidinal + H2O + NAD+ <=> L-Histidine + NADH + H+ (R01163, EC 1.1.1.23). Catalysed by histidinol dehydrogenase: hisD.

## Histidine degradation, histidine => N-formiminoglutamate => glutamate (module M00045, complete in this genome)
1. L-Histidine => Urocanate. L-Histidine <=> Urocanate + Ammonia (R01168, EC 4.3.1.3). Catalysed by histidine ammonia-lyase: K0I73_17260, hutH (K0I73_18625).
2. Urocanate => 4-Imidazolone-5-propanoate. 4-Imidazolone-5-propanoate <=> Urocanate + H2O (R02914, EC 4.2.1.49). Catalysed by urocanate hydratase: K0I73_18630.
3. 4-Imidazolone-5-propanoate => N-Formimino-L-glutamate. 4-Imidazolone-5-propanoate + H2O <=> N-Formimino-L-glutamate (R02288, EC 3.5.2.7). Catalysed by imidazolonepropionase: hutI (K0I73_18640).
4. N-Formimino-L-glutamate => N-Formyl-L-glutamate. Reaction R02286.
5. N-Formyl-L-glutamate => L-Glutamate. Reaction R00525.
- Alternative to steps 4-5: N-Formimino-L-glutamate => L-Glutamate. N-Formimino-L-glutamate + H2O <=> L-Glutamate + Formamide (R02285, EC 3.5.3.8). Catalysed by formiminoglutamase: K0I73_02450.

## Further reactions
- L-Glutamate + L-Cysteine => gamma-L-Glutamyl-L-cysteine. ATP + L-Glutamate + L-Cysteine <=> ADP + Orthophosphate + gamma-L-Glutamyl-L-cysteine (R00894, EC 6.3.2.2). Catalysed by glutamate---cysteine ligase: gshA (K0I73_13050).
- Urocanate => Dihydrourocanate. Dihydrourocanate + Acceptor <=> Urocanate + Reduced acceptor (R10330, EC 1.3.99.33). Catalysed by urocanate reductase: K0I73_17430.

## Modules complete in this genome
- Histidine biosynthesis, PRPP => histidine (M00026)
- Histidine degradation, histidine => N-formiminoglutamate => glutamate (M00045)
